Siroheme biosynthesis in Demequina mangrovi

Class: Porphyrin-containing compound metabolism. Proteins placed by automatic annotation (unreviewed entries).

Sub-pathway: sirohydrochlorin from precorrin-2
Step 1 of 1: precorrin-2 dehydrogenase (EC 1.3.1.76). Genes: SAMN05421637_0598 (A0A1H6UXU3)
  precorrin-2 + NAD(+) = sirohydrochlorin + NADH + 2 H(+) [RHEA:15613]
